A KEGG organism pathway
Organism: Paenarthrobacter aurescens (Prokaryotes > Bacteria > Actinomycetota > Paenarthrobacter)
The steps and any description are KEGG's general ones. This genome's genes are matched to them by orthology.

## Reactions
  1-Acyl-sn-glycerol 3-phosphate => Phosphatidate. Phosphatidate + CoA <=> 1-Acyl-sn-glycerol 3-phosphate + Acyl-CoA (R02241, EC 2.3.1.51). Catalysed by 1-acyl-sn-glycerol-3-phosphate acyltransferase: AAur_1675, AAur_1692, AAur_2082, AAur_2483.
  sn-Glycerol 3-phosphate => Glycerol. sn-Glycerol 3-phosphate + H2O <=> Glycerol + Orthophosphate (R00841, EC 3.1.3.21). Catalysed by glycerol-1-phosphatase: AAur_1650.
  Glycerol => sn-Glycerol 3-phosphate. ATP + Glycerol <=> ADP + sn-Glycerol 3-phosphate (R00847, EC 2.7.1.30). Catalysed by glycerol kinase: glpK (AAur_2247).
  1,2-Diacyl-sn-glycerol => Phosphatidate. ATP + 1,2-Diacyl-sn-glycerol <=> ADP + Phosphatidate (R02240, EC 2.7.1.107). Catalysed by diacylglycerol kinase (ATP): AAur_2715, AAur_4154.
  1,2-Diacyl-sn-glycerol => 3-D-Glucosyl-1,2-diacylglycerol. UDP-glucose + 1,2-Diacyl-sn-glycerol <=> UDP + 3-D-Glucosyl-1,2-diacylglycerol (R02689, EC 2.4.1.315). Catalysed by processive 1,2-diacylglycerol beta-glucosyltransferase: AAur_1901.
  3-D-Glucosyl-1,2-diacylglycerol => Diglucosyldiacylglycerol. 3-D-Glucosyl-1,2-diacylglycerol + UDP-glucose <=> Diglucosyldiacylglycerol + UDP (R04377, EC 2.4.1.315). Catalysed by processive 1,2-diacylglycerol beta-glucosyltransferase: AAur_1901.
  Digalactosyl-diacylglycerol => 1,2-Diacyl-3-beta-D-galactosyl-sn-glycerol. Digalactosyl-diacylglycerol + H2O <=> 1,2-Diacyl-3-beta-D-galactosyl-sn-glycerol + D-Galactose (R04470, EC 3.2.1.22). Catalysed by alpha-galactosidase: rafA (AAur_3362).
  1,2-Diacyl-sn-glycerol => 1,2-Diacyl-3-alpha-D-glucosyl-sn-glycerol. UDP-glucose + 1,2-Diacyl-sn-glycerol <=> UDP + 1,2-Diacyl-3-alpha-D-glucosyl-sn-glycerol (R10850, EC 2.4.1.337). Catalysed by 1,2-diacylglycerol 3-alpha-glucosyltransferase: AAur_1499.
  Glycerone => Glycerone phosphate. Phosphoenolpyruvate + Glycerone <=> Pyruvate + Glycerone phosphate (R01012, EC 2.7.1.121). Catalysed by phosphoenolpyruvate---glycerone phosphotransferase subunit DhaK: dhaK (AAur_0173); phosphoenolpyruvate---glycerone phosphotransferase subunit DhaL: dhaK2 (AAur_0174); phosphoenolpyruvate---glycerone phosphotransferase subunit DhaM: AAur_0175.
  D-Glycerate => 2-Phospho-D-glycerate. D-Glycerate + ATP <=> 2-Phospho-D-glycerate + ADP (R08572, EC 2.7.1.165). Catalysed by glycerate 2-kinase: AAur_4150, glxK (AAur_3509), AAur_0070.
  Glycerol <=> D-Glyceraldehyde. Glycerol + NADP+ <=> D-Glyceraldehyde + NADPH + H+ (R01041, EC 1.1.1.2). Catalysed by alcohol dehydrogenase (NADP+): AAur_2040, AAur_2625.

This pathway is Glycerolipid metabolism - Paenarthrobacter aurescens.
KEGG pathway aau00561
Class: Metabolism > Lipid metabolism
